A KEGG organism pathway
Organism: Falco peregrinus (peregrine falcon) (Eukaryotes > Animals > Birds > Falconiformes)
The steps and any description are KEGG's general ones. This genome's genes are matched to them by orthology.

Genes
- RBX1 (101916874): ring-box 1 [K03868; EC 2.3.2.32]
- CUL4B (101910426): cullin 4B [K10609]
- CUL4A (101923321): cullin 4A [K10609]
- DDB1 (101916555): damage specific DNA binding protein 1 [K10610]
- DDB2 (101911160): damage specific DNA binding protein 2 [K10140]
- XPC (101913808): XPC complex subunit, DNA damage recognition and repair factor [K10838]
- RAD23B (101919731): RAD23 homolog B, nucleotide excision repair protein [K10839]
- CETN2 (101921669): centrin 2 [K10840]
- ERCC8 (101920833): ERCC excision repair 8, CSA ubiquitin ligase complex subunit [K10570]
- ERCC6 (101914231): ERCC excision repair 6, chromatin remodeling factor [K10841]
- UVSSA (101921257): UV stimulated scaffold protein [K23720]
- POLR2A (101917042): RNA polymerase II subunit [K03006; EC 2.7.7.6]
- POLR2B (101911796): RNA polymerase II subunit [K03010; EC 2.7.7.6]
- POLR2C (101915072): RNA polymerase II subunit [K03011]

The pathway described above: Nucleotide excision repair - Falco peregrinus (peregrine falcon)
KEGG pathway fpg03420
Class: Genetic Information Processing > Replication and repair
